One subsystem of EMBL GEMs Planktotalea frisia SH6 1, a genome-scale metabolic model of Planktotalea frisia SH6 1: 10 reactions and 7 genes.
The model file names no subsystems; reactions are grouped by the subsystem or pathway that their identifiers have in BiGG, VMH, KEGG or MetaCyc, so a group may be only a fragment of its pathway.

1. Acetylornithine deacetylase, EC 3.5.1.14, 3.5.1.16
   N2-Acetyl-L-ornithine + H2O → Acetate + L Ornithine  (cytosol)
   Genes: WP_072629249.1

2. Ornithine carbamoyltransferase, EC 2.1.3.3
   Carbamoyl phosphate + L Ornithine ⇌ L-Citrulline + H+ + Phosphate  (cytosol)
   Genes: argF

3. Ornithine transacetylase, EC 2.3.1.35
   N2-Acetyl-L-ornithine + L-Glutamate ⇌ N-Acetyl-L-glutamate + L Ornithine  (cytosol)

4. Arginase, EC 3.5.3.1
   L-Arginine + H2O → Urea + L Ornithine  (cytosol)
   Genes: WP_072629912.1

5. Dihydroxy acid dehydratase  2 3 dihydroxy 3 methylpentanoate
   (R)-2,3-Dihydroxy-3-methylpentanoate → H2O + R 2 Oxo 3 methylpentanoate  (cytosol)
   Genes: WP_072628848.1

6. Isoleucine dehydrogenase, EC 1.4.1.20, 1.4.1.9
   H2O + L-Isoleucine + NAD+ ⇌ H+ + NADH + Ammonium + R 2 Oxo 3 methylpentanoate  (cytosol)

7. Histidinol phosphate transaminase, EC 2.6.1.9
   L-Glutamate + 3-(Imidazol-4-yl)-2-oxopropyl phosphate → 2-Oxoglutarate + H+ + L-Histidinol phosphate  (cytosol)
   Genes: hisC

8. Phosphoribosyl AMP cyclohydrolase, EC 3.5.4.19
   H+ + H2O + 1-(5-Phosphoribosyl)-AMP → 1-(5-Phosphoribosyl)-5-[(5-phosphoribosylamino)methylideneamino]imidazole-4-carboxamide  (cytosol)
   Genes: hisI

9. L methionine R oxide reductase  trdrd
   Reduced thioredoxin + L methionine R oxide → H2O + L-Methionine + Oxidized thioredoxin  (cytosol)
   Genes: msrB

10. L methionine R oxide  H2O2
   Hydrogen peroxide + L-Methionine → H2O + L methionine R oxide  (cytosol)
   Genes: msrB

Genes: WP_072629249.1, WP_072629912.1, WP_072628848.1, hisC, msrB, argF, hisI

Subsystem: Amino acids and related molecules